Pathway: Purine metabolism - Gottfriedia acidiceleris
KEGG pathway gaj00230
Organism: Gottfriedia acidiceleris (Prokaryotes > Bacteria > Bacilli > Gottfriedia)
Projected from a reference pathway through KEGG orthologs, so not all of it need apply to this organism.
Class: Metabolism > Nucleotide metabolism

De novo purine biosynthesis, PRPP + glutamine => IMP (module M00048, complete in this genome)
(1) 5-Phospho-alpha-D-ribose 1-diphosphate + L-Glutamine => 5-Phosphoribosylamine. 5-Phosphoribosylamine + Diphosphate + L-Glutamate <=> L-Glutamine + 5-Phospho-alpha-D-ribose 1-diphosphate + H2O (R01072, EC 2.4.2.14). Catalysed by amidophosphoribosyltransferase: purF (MY490_01650).
(2) 5-Phosphoribosylamine => 5'-Phosphoribosylglycinamide. ATP + 5-Phosphoribosylamine + Glycine <=> ADP + Orthophosphate + 5'-Phosphoribosylglycinamide (R04144, EC 6.3.4.13). Catalysed by phosphoribosylamine---glycine ligase: purD (MY490_01670).
(3) 5'-Phosphoribosylglycinamide => 5'-Phosphoribosyl-N-formylglycinamide. 10-Formyltetrahydrofolate + 5'-Phosphoribosylglycinamide <=> Tetrahydrofolate + 5'-Phosphoribosyl-N-formylglycinamide (R04325, EC 2.1.2.2). Catalysed by phosphoribosylglycinamide formyltransferase 1: purN (MY490_01660).
(4) 5'-Phosphoribosyl-N-formylglycinamide => 2-(Formamido)-N1-(5'-phosphoribosyl)acetamidine. ATP + 5'-Phosphoribosyl-N-formylglycinamide + L-Glutamine + H2O <=> ADP + Orthophosphate + 2-(Formamido)-N1-(5'-phosphoribosyl)acetamidine + L-Glutamate (R04463, EC 6.3.5.3). Catalysed by phosphoribosylformylglycinamidine synthase subunit PurS: purS (MY490_01635); phosphoribosylformylglycinamidine synthase subunit PurQ / glutaminase: purQ (MY490_01640); phosphoribosylformylglycinamidine synthase subunit PurL: purL (MY490_01645).
(5) 2-(Formamido)-N1-(5'-phosphoribosyl)acetamidine => Aminoimidazole ribotide. ATP + 2-(Formamido)-N1-(5'-phosphoribosyl)acetamidine <=> ADP + Orthophosphate + Aminoimidazole ribotide (R04208, EC 6.3.3.1). Catalysed by phosphoribosylformylglycinamidine cyclo-ligase: purM (MY490_01655).
(6) Aminoimidazole ribotide => 5-Carboxyamino-1-(5-phospho-D-ribosyl)imidazole. ATP + Aminoimidazole ribotide + HCO3- <=> ADP + Orthophosphate + 5-Carboxyamino-1-(5-phospho-D-ribosyl)imidazole (R07404, EC 6.3.4.18). Catalysed by 5-(carboxyamino)imidazole ribonucleotide synthase: purK (MY490_01620).
(7) 5-Carboxyamino-1-(5-phospho-D-ribosyl)imidazole <=> 1-(5-Phospho-D-ribosyl)-5-amino-4-imidazolecarboxylate (R07405, EC 5.4.99.18). Catalysed by 5-(carboxyamino)imidazole ribonucleotide mutase: purE (MY490_01615).
(8) 1-(5-Phospho-D-ribosyl)-5-amino-4-imidazolecarboxylate <=> 1-(5'-Phosphoribosyl)-5-amino-4-(N-succinocarboxamide)-imidazole. ATP + 1-(5-Phospho-D-ribosyl)-5-amino-4-imidazolecarboxylate + L-Aspartate <=> ADP + Orthophosphate + 1-(5'-Phosphoribosyl)-5-amino-4-(N-succinocarboxamide)-imidazole (R04591, EC 6.3.2.6). Catalysed by phosphoribosylaminoimidazole-succinocarboxamide synthase: MY490_01630.
(9) 1-(5'-Phosphoribosyl)-5-amino-4-(N-succinocarboxamide)-imidazole <=> 1-(5'-Phosphoribosyl)-5-amino-4-imidazolecarboxamide. 1-(5'-Phosphoribosyl)-5-amino-4-(N-succinocarboxamide)-imidazole <=> Fumarate + 1-(5'-Phosphoribosyl)-5-amino-4-imidazolecarboxamide (R04559, EC 4.3.2.2). Catalysed by adenylosuccinate lyase: purB (MY490_01625).
(10) 1-(5'-Phosphoribosyl)-5-amino-4-imidazolecarboxamide => 1-(5'-Phosphoribosyl)-5-formamido-4-imidazolecarboxamide. 10-Formyltetrahydrofolate + 1-(5'-Phosphoribosyl)-5-amino-4-imidazolecarboxamide <=> Tetrahydrofolate + 1-(5'-Phosphoribosyl)-5-formamido-4-imidazolecarboxamide (R04560, EC 2.1.2.3). Catalysed by phosphoribosylaminoimidazolecarboxamide formyltransferase / IMP cyclohydrolase: purH (MY490_01665).
(11) 1-(5'-Phosphoribosyl)-5-formamido-4-imidazolecarboxamide <=> IMP. IMP + H2O <=> 1-(5'-Phosphoribosyl)-5-formamido-4-imidazolecarboxamide (R01127, EC 3.5.4.10). Catalysed by phosphoribosylaminoimidazolecarboxamide formyltransferase / IMP cyclohydrolase: purH.

Adenine ribonucleotide degradation, AMP => Urate (module M00958, complete in this genome)
(1) AMP => IMP. Reaction R00181. No gene is listed for this step.
(2) IMP => Inosine. IMP + H2O <=> Inosine + Orthophosphate (R01126, EC 3.1.3.5). Catalysed by 5'-nucleotidase: MY490_07640; 2',3'-cyclic-nucleotide 2'-phosphodiesterase / 3'-nucleotidase / 5'-nucleotidase: MY490_16455.
(3) From the substrate of step 1: AMP => Adenosine. AMP + H2O <=> Adenosine + Orthophosphate (R00183, EC 3.1.3.5). Catalysed by 5'-nucleotidase: MY490_07640; 2',3'-cyclic-nucleotide 2'-phosphodiesterase / 3'-nucleotidase / 5'-nucleotidase: MY490_16455.
(4) Adenosine => Inosine. Adenosine + H2O <=> Inosine + Ammonia (R01560, EC 3.5.4.4). Catalysed by purine-nucleoside/S-methyl-5'-thioadenosine phosphorylase / adenosine deaminase: pgeF (MY490_15090).
(5) Inosine <=> Hypoxanthine. Inosine + Orthophosphate <=> Hypoxanthine + alpha-D-Ribose 1-phosphate (R01863, EC 2.4.2.1). Catalysed by purine-nucleoside phosphorylase: MY490_08675, MY490_21635; purine-nucleoside phosphorylase: deoD (MY490_11660), deoD (MY490_15720); purine-nucleoside/S-methyl-5'-thioadenosine phosphorylase / adenosine deaminase: pgeF.
(6) Hypoxanthine => Xanthine. Hypoxanthine + NAD+ + H2O <=> Xanthine + NADH + H+ (R01768, EC 1.17.1.4). Catalysed by xanthine dehydrogenase molybdenum-binding subunit: pucD (MY490_10955); xanthine dehydrogenase FAD-binding subunit: MY490_10950; xanthine dehydrogenase iron-sulfur-binding subunit: MY490_10960.
(7) Xanthine => Urate. Xanthine + NAD+ + H2O <=> Urate + NADH + H+ (R02103, EC 1.17.1.4). Catalysed by xanthine dehydrogenase molybdenum-binding subunit: pucD; xanthine dehydrogenase FAD-binding subunit: MY490_10950; xanthine dehydrogenase iron-sulfur-binding subunit: MY490_10960.

Guanine ribonucleotide biosynthesis, IMP => GDP,GTP (module M00050, complete in this genome)
(1) IMP => Xanthosine 5'-phosphate. IMP + NAD+ + H2O <=> Xanthosine 5'-phosphate + NADH + H+ (R01130, EC 1.1.1.205). Catalysed by IMP dehydrogenase: guaB (MY490_00085).
(2) Xanthosine 5'-phosphate => GMP. ATP + Xanthosine 5'-phosphate + Ammonia <=> AMP + Diphosphate + GMP (R01230, EC 6.3.5.2). Catalysed by GMP synthase (glutamine-hydrolysing): guaA (MY490_01510). Alternatively: ATP + Xanthosine 5'-phosphate + L-Glutamine + H2O <=> AMP + Diphosphate + GMP + L-Glutamate (R01231, EC 6.3.5.2). Catalysed by GMP synthase (glutamine-hydrolysing): guaA.
(3) GMP <=> GDP. ATP + GMP <=> ADP + GDP (R00332, EC 2.7.4.8). Catalysed by guanylate kinase: gmk (MY490_14815).
(4) GDP <=> GTP. ATP + GDP <=> ADP + GTP (R00330, EC 2.7.4.6). Catalysed by nucleoside-diphosphate kinase: ndk (MY490_09085).

Adenine ribonucleotide biosynthesis, IMP => ADP,ATP (module M00049, complete in this genome)
(1) IMP => N6-(1,2-Dicarboxyethyl)-AMP. GTP + IMP + L-Aspartate <=> GDP + Orthophosphate + N6-(1,2-Dicarboxyethyl)-AMP (R01135, EC 6.3.4.4). Catalysed by adenylosuccinate synthase: MY490_21920.
(2) N6-(1,2-Dicarboxyethyl)-AMP => AMP. N6-(1,2-Dicarboxyethyl)-AMP <=> Fumarate + AMP (R01083, EC 4.3.2.2). Catalysed by adenylosuccinate lyase: purB.
(3) AMP <=> ADP. ATP + AMP <=> 2 ADP (R00127, EC 2.7.4.3). Catalysed by adenylate kinase: MY490_00815.
(4) ADP <=> ATP. ATP + NDP <=> ADP + Nucleoside triphosphate (R00331, EC 2.7.4.6). Catalysed by nucleoside-diphosphate kinase: ndk.

Deoxyribonucleotide biosynthesis, ADP/GDP/CDP/UDP => dATP/dGTP/dCTP/dUTP (module M00053, complete in this genome)
(1) ADP => dADP. dADP + Thioredoxin disulfide + H2O <=> Thioredoxin + ADP (R02017, EC 1.17.4.1). Catalysed by ribonucleoside-diphosphate reductase alpha chain: MY490_02825; ribonucleoside-diphosphate reductase beta chain: nrdF (MY490_15750).
(2) dADP <=> dATP. ATP + dADP <=> ADP + dATP (R01137, EC 2.7.4.6). Catalysed by nucleoside-diphosphate kinase: ndk.
(3) New starting compound: GDP => dGDP. dGDP + Thioredoxin disulfide + H2O <=> GDP + Thioredoxin (R02019, EC 1.17.4.1). Catalysed by ribonucleoside-diphosphate reductase alpha chain: MY490_02825; ribonucleoside-diphosphate reductase beta chain: nrdF.
(4) dGDP <=> dGTP. ATP + dGDP <=> ADP + dGTP (R01857, EC 2.7.4.6). Catalysed by nucleoside-diphosphate kinase: ndk.
(5) New starting compound: CDP => dCDP. dCDP + Thioredoxin disulfide + H2O <=> Thioredoxin + CDP (R02024, EC 1.17.4.1). Catalysed by ribonucleoside-diphosphate reductase alpha chain: MY490_02825; ribonucleoside-diphosphate reductase beta chain: nrdF.
(6) dCDP => dCTP. ATP + dCDP <=> ADP + dCTP (R02326, EC 2.7.4.6). Catalysed by nucleoside-diphosphate kinase: ndk.
(7) New starting compound: UDP => dUDP. dUDP + Thioredoxin disulfide + H2O <=> Thioredoxin + UDP (R02018, EC 1.17.4.1). Catalysed by ribonucleoside-diphosphate reductase alpha chain: MY490_02825; ribonucleoside-diphosphate reductase beta chain: nrdF.
(8) dUDP => dUTP. ATP + dUDP <=> ADP + dUTP (R02331, EC 2.7.4.6). Catalysed by nucleoside-diphosphate kinase: ndk.

Guanine ribonucleotide degradation, GMP => Urate (module M00959, complete in this genome)
(1) GMP => Guanosine. GMP + H2O <=> Guanosine + Orthophosphate (R01227, EC 3.1.3.5). Catalysed by 5'-nucleotidase: MY490_07640; 2',3'-cyclic-nucleotide 2'-phosphodiesterase / 3'-nucleotidase / 5'-nucleotidase: MY490_16455.
(2) Guanosine <=> Guanine. Guanosine + Orthophosphate <=> Guanine + alpha-D-Ribose 1-phosphate (R02147, EC 2.4.2.1). Catalysed by purine-nucleoside phosphorylase: MY490_08675, MY490_21635; purine-nucleoside phosphorylase: deoD; purine-nucleoside/S-methyl-5'-thioadenosine phosphorylase / adenosine deaminase: pgeF.
(3) Guanine => Xanthine. Guanine + H2O <=> Xanthine + Ammonia (R01676, EC 3.5.4.3). Catalysed by guanine deaminase: MY490_12445.
(4) Xanthine => Urate. Reaction R02103 (pucD, MY490_10950, MY490_10960), as in step 7 of module M00958.

Further reactions
* D-Ribose 5-phosphate => 5-Phospho-alpha-D-ribose 1-diphosphate. ATP + D-Ribose 5-phosphate <=> AMP + 5-Phospho-alpha-D-ribose 1-diphosphate (R01049, EC 2.7.6.1). Catalysed by ribose-phosphate pyrophosphokinase: MY490_00310.
* 1-(5'-Phosphoribosyl)-5-amino-4-imidazolecarboxamide <=> 5-Amino-4-imidazolecarboxyamide. 1-(5'-Phosphoribosyl)-5-amino-4-imidazolecarboxamide + Diphosphate <=> 5-Amino-4-imidazolecarboxyamide + 5-Phospho-alpha-D-ribose 1-diphosphate (R04378, EC 2.4.2.7). Catalysed by adenine phosphoribosyltransferase: MY490_05505.
* Adenine => Hypoxanthine. Adenine + H2O <=> Hypoxanthine + Ammonia (R01244, EC 3.5.4.2). Catalysed by adenine deaminase: ade (MY490_09720), MY490_11050.
* Hypoxanthine => IMP. IMP + Diphosphate <=> Hypoxanthine + 5-Phospho-alpha-D-ribose 1-diphosphate (R01132, EC 2.4.2.8). Catalysed by hypoxanthine phosphoribosyltransferase: hpt (MY490_00400), hpt (MY490_17505).
* Adenine <=> Deoxyadenosine. Deoxyadenosine + Orthophosphate <=> Adenine + 2-Deoxy-D-ribose 1-phosphate (R02557, EC 2.4.2.1). Catalysed by purine-nucleoside phosphorylase: MY490_08675, MY490_21635; purine-nucleoside phosphorylase: deoD.
* Deoxyadenosine => dAMP. ATP + Deoxyadenosine <=> ADP + dAMP (R02089, EC 2.7.1.76). Catalysed by deoxyadenosine/deoxycytidine kinase: MY490_00120.
* dAMP <=> dADP. ATP + dAMP <=> ADP + dADP (R01547, EC 2.7.4.3). Catalysed by adenylate kinase: MY490_00815.
* dAMP <=> Deoxyadenosine. dAMP + H2O <=> Deoxyadenosine + Orthophosphate (R02088, EC 3.1.3.5). Catalysed by 5'-nucleotidase: MY490_07640; 2',3'-cyclic-nucleotide 2'-phosphodiesterase / 3'-nucleotidase / 5'-nucleotidase: MY490_16455.
* Deoxyinosine <=> Hypoxanthine. Deoxyinosine + Orthophosphate <=> Hypoxanthine + 2-Deoxy-D-ribose 1-phosphate (R02748, EC 2.4.2.1). Catalysed by purine-nucleoside phosphorylase: MY490_08675, MY490_21635; purine-nucleoside phosphorylase: deoD.
* AMP <=> Adenine. AMP + Diphosphate <=> Adenine + 5-Phospho-alpha-D-ribose 1-diphosphate (R00190, EC 2.4.2.7). Catalysed by adenine phosphoribosyltransferase: MY490_05505.
* Inosine => Hypoxanthine. Inosine + H2O <=> Hypoxanthine + D-Ribose (R01770, EC 3.2.2.1). Catalysed by purine nucleosidase: MY490_08685.
* Adenosine => Adenine. Adenosine + H2O <=> Adenine + D-Ribose (R01245, EC 3.2.2.1). Catalysed by purine nucleosidase: MY490_08685.
* Adenosine <=> Adenine. Adenosine + Orthophosphate <=> Adenine + alpha-D-Ribose 1-phosphate (R01561, EC 2.4.2.1). Catalysed by purine-nucleoside phosphorylase: MY490_08675, MY490_21635; purine-nucleoside phosphorylase: deoD; purine-nucleoside/S-methyl-5'-thioadenosine phosphorylase / adenosine deaminase: pgeF.
* Xanthine => Xanthosine 5'-phosphate. Xanthosine 5'-phosphate + Diphosphate <=> Xanthine + 5-Phospho-alpha-D-ribose 1-diphosphate (R02142, EC 2.4.2.22, 2.4.2.8). Catalysed by hypoxanthine phosphoribosyltransferase: hpt; xanthine phosphoribosyltransferase: MY490_01980.
* Xanthosine 5'-phosphate => Xanthosine. Xanthosine 5'-phosphate + H2O <=> Xanthosine + Orthophosphate (R02719, EC 3.1.3.5). Catalysed by 5'-nucleotidase: MY490_07640; 2',3'-cyclic-nucleotide 2'-phosphodiesterase / 3'-nucleotidase / 5'-nucleotidase: MY490_16455.
* Xanthosine => Xanthine. Xanthosine + H2O <=> Xanthine + D-Ribose (R02143, EC 3.2.2.1). Catalysed by purine nucleosidase: MY490_08685.
* Xanthosine <=> Xanthine. Xanthosine + Orthophosphate <=> Xanthine + alpha-D-Ribose 1-phosphate (R02297, EC 2.4.2.1). Catalysed by purine-nucleoside phosphorylase: MY490_08675, MY490_21635; purine-nucleoside phosphorylase: deoD.
* P1,P4-Bis(5'-adenosyl)tetraphosphate => ADP. P1,P4-Bis(5'-adenosyl)tetraphosphate + H2O <=> 2 ADP (R00125, EC 3.6.1.41). Catalysed by bis(5'-nucleosyl)-tetraphosphatase (symmetrical): yqeK (MY490_05795).
* Guanosine => Guanine. Guanosine + H2O <=> Guanine + D-Ribose (R01677, EC 3.2.2.1). Catalysed by purine nucleosidase: MY490_08685.
* Guanine => GMP. GMP + Diphosphate <=> Guanine + 5-Phospho-alpha-D-ribose 1-diphosphate (R01229, EC 2.4.2.22, 2.4.2.8). Catalysed by hypoxanthine phosphoribosyltransferase: hpt; xanthine phosphoribosyltransferase: MY490_01980.
* dGTP => dGMP. dGTP + H2O <=> dGMP + Diphosphate (R01855, EC 3.6.1.-). Catalysed by XTP/dITP diphosphohydrolase: MY490_05040.
* dGMP <=> Deoxyguanosine. dGMP + H2O <=> Deoxyguanosine + Orthophosphate (R01968, EC 3.1.3.5). Catalysed by 5'-nucleotidase: MY490_07640; 2',3'-cyclic-nucleotide 2'-phosphodiesterase / 3'-nucleotidase / 5'-nucleotidase: MY490_16455.
* Deoxyguanosine <=> dGMP. ATP + Deoxyguanosine <=> ADP + dGMP (R01967, EC 2.7.1.113). Catalysed by deoxyguanosine kinase: MY490_00125.
* dGMP <=> dGDP. ATP + dGMP <=> ADP + dGDP (R02090, EC 2.7.4.8). Catalysed by guanylate kinase: gmk.
* N6-Succino-2-amino-2'-deoxyadenylate => dZMP. N6-Succino-2-amino-2'-deoxyadenylate <=> dZMP + Fumarate (R12851, EC 4.3.2.2). Catalysed by adenylosuccinate lyase: purB.
* dZMP => dZDP. dZMP + ATP <=> dZDP + ADP (R12852, EC 2.7.4.8). Catalysed by guanylate kinase: gmk.
* dZDP => dZTP. dZDP + ATP <=> dZTP + ADP (R12853, EC 2.7.4.6). Catalysed by nucleoside-diphosphate kinase: ndk.
* Deoxyguanosine <=> Guanine. Deoxyguanosine + Orthophosphate <=> Guanine + 2-Deoxy-D-ribose 1-phosphate (R01969, EC 2.4.2.1). Catalysed by purine-nucleoside phosphorylase: MY490_08675, MY490_21635; purine-nucleoside phosphorylase: deoD.
* dGTP => Deoxyguanosine. dGTP + H2O <=> Deoxyguanosine + Triphosphate (R01856, EC 3.1.5.1). Catalysed by dGTPase: MY490_17885.
* GTP => Guanosine 3'-diphosphate 5'-triphosphate. ATP + GTP <=> AMP + Guanosine 3'-diphosphate 5'-triphosphate (R00429, EC 2.7.6.5). Catalysed by GTP diphosphokinase / guanosine-3',5'-bis(diphosphate) 3'-diphosphatase: MY490_05510; GTP pyrophosphokinase: MY490_05760, MY490_06245, MY490_16750.
* Guanosine 3',5'-bis(diphosphate) <=> GDP. Guanosine 3',5'-bis(diphosphate) + H2O <=> GDP + Diphosphate (R00336, EC 3.1.7.2). Catalysed by GTP diphosphokinase / guanosine-3',5'-bis(diphosphate) 3'-diphosphatase: MY490_05510.
* ITP => IDP. ITP + H2O <=> IDP + Orthophosphate (R00719, EC 3.6.1.73). Catalysed by inosine/xanthosine triphosphatase: MY490_03835.
* IDP <=> ITP. ATP + IDP <=> ADP + ITP (R00722, EC 2.7.4.6). Catalysed by nucleoside-diphosphate kinase: ndk.
* ITP => IMP. ITP + H2O <=> IMP + Diphosphate (R00720, EC 3.6.1.66). Catalysed by XTP/dITP diphosphohydrolase: MY490_05040.
* ADP-ribose => D-Ribose 5-phosphate. ADP-ribose + H2O <=> AMP + D-Ribose 5-phosphate (R01054, EC 3.6.1.13, 3.6.1.-). Catalysed by ADP-ribose diphosphatase: MY490_08625.
* alpha-D-Ribose 1-phosphate <=> D-Ribose 5-phosphate (R01057, EC 5.4.2.2, 5.4.2.7). Catalysed by phosphoglucomutase: MY490_18060; phosphopentomutase: deoB (MY490_08670).
* XTP => Xanthosine 5'-phosphate. XTP + H2O <=> Xanthosine 5'-phosphate + Diphosphate (R02720, EC 3.6.1.66). Catalysed by XTP/dITP diphosphohydrolase: MY490_05040.
* dIDP <=> dITP. ATP + dIDP <=> ADP + dITP (R03530, EC 2.7.4.6). Catalysed by nucleoside-diphosphate kinase: ndk.
* dITP => 2'-Deoxyinosine 5'-phosphate. dITP + H2O <=> 2'-Deoxyinosine 5'-phosphate + Diphosphate (R03531, EC 3.6.1.66). Catalysed by XTP/dITP diphosphohydrolase: MY490_05040.
* 2',3'-Cyclic AMP => 3'-AMP. 2',3'-Cyclic AMP + H2O <=> 3'-AMP (R03537, EC 3.1.4.16). Catalysed by 2',3'-cyclic-nucleotide 2'-phosphodiesterase / 3'-nucleotidase / 5'-nucleotidase: MY490_16455; 2',3'-cyclic-nucleotide 2'-phosphodiesterase: MY490_14320.
* 3'-AMP => Adenosine. 3'-AMP + H2O <=> Adenosine + Orthophosphate (R01562, EC 3.1.3.6). Catalysed by 2',3'-cyclic-nucleotide 2'-phosphodiesterase / 3'-nucleotidase / 5'-nucleotidase: MY490_16455.
* 2',3'-Cyclic GMP => Guanosine 3'-phosphate. 2',3'-Cyclic GMP + H2O <=> Guanosine 3'-phosphate (R05135, EC 3.1.4.16). Catalysed by 2',3'-cyclic-nucleotide 2'-phosphodiesterase / 3'-nucleotidase / 5'-nucleotidase: MY490_16455; 2',3'-cyclic-nucleotide 2'-phosphodiesterase: MY490_14320.
* Guanosine 3'-phosphate => Guanosine. Guanosine 3'-phosphate + H2O <=> Guanosine + Orthophosphate (R02148, EC 3.1.3.6). Catalysed by 2',3'-cyclic-nucleotide 2'-phosphodiesterase / 3'-nucleotidase / 5'-nucleotidase: MY490_16455.
* Sulfate => Adenylyl sulfate. ATP + Sulfate <=> Diphosphate + Adenylyl sulfate (R00529, EC 2.7.7.4). Catalysed by sulfate adenylyltransferase: sat (MY490_07685).
* Adenylyl sulfate => 3'-Phosphoadenylyl sulfate. ATP + Adenylyl sulfate <=> ADP + 3'-Phosphoadenylyl sulfate (R00509, EC 2.7.1.25). Catalysed by adenylylsulfate kinase: cysC (MY490_07680).

Modules complete in this genome
* De novo purine biosynthesis, PRPP + glutamine => IMP (M00048)
* Adenine ribonucleotide biosynthesis, IMP => ADP,ATP (M00049)
* Guanine ribonucleotide biosynthesis, IMP => GDP,GTP (M00050)
* Deoxyribonucleotide biosynthesis, ADP/GDP/CDP/UDP => dATP/dGTP/dCTP/dUTP (M00053)
* PRPP biosynthesis, ribose-5P => PRPP (M00005)
* Guanine ribonucleotide degradation, GMP => Urate (M00959)
* Adenine ribonucleotide degradation, AMP => Urate (M00958)
